# Pyruvate metabolism - Geobacillus lituanicus
KEGG pathway gli00620
Organism: Geobacillus lituanicus (Prokaryotes > Bacteria > Bacilli > Geobacillus)
The steps and any description are KEGG's general ones. This genome's genes are matched to them by orthology.
Class: Metabolism > Carbohydrate metabolism

Pyruvate oxidation, pyruvate => acetyl-CoA (module M00307, complete in this genome):
(1) Pyruvate + Thiamin diphosphate => 2-(alpha-Hydroxyethyl)thiamine diphosphate. Pyruvate + Thiamin diphosphate <=> 2-(alpha-Hydroxyethyl)thiamine diphosphate + CO2 (R00014, EC 1.2.4.1). Catalysed by pyruvate dehydrogenase E1 component subunit alpha: GLN3_15635, GLN3_08775; pyruvate dehydrogenase E1 component subunit beta: GLN3_15640, GLN3_08770.
(2) 2-(alpha-Hydroxyethyl)thiamine diphosphate + Enzyme N6-(lipoyl)lysine <=> [Dihydrolipoyllysine-residue acetyltransferase] S-acetyldihydrolipoyllysine + Thiamin diphosphate (R03270, EC 1.2.4.1). Catalysed by pyruvate dehydrogenase E1 component subunit alpha: GLN3_15635, GLN3_08775; pyruvate dehydrogenase E1 component subunit beta: GLN3_15640, GLN3_08770.
(3) [Dihydrolipoyllysine-residue acetyltransferase] S-acetyldihydrolipoyllysine <=> Acetyl-CoA + Enzyme N6-(dihydrolipoyl)lysine. Acetyl-CoA + Enzyme N6-(dihydrolipoyl)lysine <=> CoA + [Dihydrolipoyllysine-residue acetyltransferase] S-acetyldihydrolipoyllysine (R02569, EC 2.3.1.12). Catalysed by pyruvate dehydrogenase E2 component (dihydrolipoyllysine-residue acetyltransferase): GLN3_08780, GLN3_15645.
  Alternative to steps 1-3: Pyruvate => Acetyl-CoA. Pyruvate + CoA + NAD+ <=> Acetyl-CoA + CO2 + NADH + H+ (R00209, EC 1.2.1.104). Catalysed by pyruvate dehydrogenase E1 component subunit alpha: GLN3_15635, GLN3_08775; pyruvate dehydrogenase E1 component subunit beta: GLN3_15640, GLN3_08770; dihydrolipoyl dehydrogenase: GLN3_04805, GLN3_15650; pyruvate dehydrogenase E2 component (dihydrolipoyllysine-residue acetyltransferase): GLN3_08780, GLN3_15645. Alternatively: 2 Reduced ferredoxin + Acetyl-CoA + CO2 + 2 H+ <=> 2 Oxidized ferredoxin + Pyruvate + CoA (R01196, EC 1.2.7.11). Catalysed by 2-oxoglutarate/2-oxoacid ferredoxin oxidoreductase subunit alpha: GLN3_16785; 2-oxoglutarate/2-oxoacid ferredoxin oxidoreductase subunit beta: GLN3_16790.
(4) Enzyme N6-(dihydrolipoyl)lysine <=> Enzyme N6-(lipoyl)lysine. Enzyme N6-(dihydrolipoyl)lysine + NAD+ <=> Enzyme N6-(lipoyl)lysine + NADH + H+ (R07618, EC 1.8.1.4). Catalysed by dihydrolipoyl dehydrogenase: GLN3_04805, GLN3_15650.

Phosphate acetyltransferase-acetate kinase pathway, acetyl-CoA => acetate (module M00579, complete in this genome):
(1) Acetyl-CoA <=> Acetyl phosphate. Acetyl-CoA + Orthophosphate <=> CoA + Acetyl phosphate (R00230, EC 2.3.1.8). Catalysed by phosphate acetyltransferase: GLN3_09800; putative phosphotransacetylase: GLN3_15075.
(2) Acetyl phosphate <=> Acetate. ATP + Acetate <=> ADP + Acetyl phosphate (R00315, EC 2.7.2.1). Catalysed by acetate kinase: GLN3_06630.

Further reactions:
  Oxaloacetate <=> (S)-Malate. (S)-Malate + NAD+ <=> Oxaloacetate + NADH + H+ (R00342, EC 1.1.1.37). Catalysed by malate dehydrogenase: GLN3_06500.
  Phosphoenolpyruvate => Pyruvate. ATP + Pyruvate <=> ADP + Phosphoenolpyruvate (R00200, EC 2.7.1.40). Catalysed by pyruvate kinase: GLN3_06525.
  Acetyl phosphate => Acetate. Acetyl phosphate + H2O <=> Acetate + Orthophosphate (R00317, EC 3.6.1.7). Catalysed by acylphosphatase: GLN3_12510.
  Acetate <=> Acetyl adenylate. ATP + Acetate <=> Diphosphate + Acetyl adenylate (R00316, EC 6.2.1.1). Catalysed by acetyl-CoA synthetase: GLN3_06670, GLN3_06725.
  Acetyl adenylate <=> Acetyl-CoA. Acetyl adenylate + CoA <=> AMP + Acetyl-CoA (R00236, EC 6.2.1.1). Catalysed by acetyl-CoA synthetase: GLN3_06670, GLN3_06725.
  Acetyl-CoA => Acetoacetyl-CoA. 2 Acetyl-CoA <=> CoA + Acetoacetyl-CoA (R00238, EC 2.3.1.9). Catalysed by acetyl-CoA C-acetyltransferase: GLN3_01620, GLN3_09700.
  Acetyl-CoA => (S)-Malate. (S)-Malate + CoA <=> Acetyl-CoA + H2O + Glyoxylate (R00472, EC 2.3.3.9). Catalysed by malate synthase: GLN3_01060.
  (S)-Malate <=> Pyruvate. (S)-Malate + NAD+ <=> Pyruvate + CO2 + NADH + H+ (R00214, EC 1.1.1.38). Catalysed by malate dehydrogenase (oxaloacetate-decarboxylating): GLN3_00680, GLN3_01065.
  Pyruvate => Oxaloacetate. ATP + Pyruvate + HCO3- <=> ADP + Orthophosphate + Oxaloacetate (R00344, EC 6.4.1.1). Catalysed by pyruvate carboxylase: GLN3_15740.
  Acetyl-CoA => Malonyl-CoA. ATP + Acetyl-CoA + HCO3- <=> ADP + Orthophosphate + Malonyl-CoA (R00742, EC 6.4.1.2). Catalysed by acetyl-CoA carboxylase, biotin carboxylase subunit: GLN3_01350, GLN3_04905; acetyl-CoA carboxylase carboxyl transferase subunit alpha: GLN3_06535; acetyl-CoA carboxylase carboxyl transferase subunit beta: GLN3_06540; acetyl-CoA carboxylase biotin carboxyl carrier protein: GLN3_01355, GLN3_04910.
  Acetyl-CoA => alpha-Isopropylmalate. alpha-Isopropylmalate + CoA <=> Acetyl-CoA + 3-Methyl-2-oxobutanoic acid + H2O (R01213, EC 2.3.3.13). Catalysed by 2-isopropylmalate synthase: GLN3_06145.
  (R)-Lactate => Pyruvate. (R)-Lactate + 2 Ferricytochrome c <=> Pyruvate + 2 Ferrocytochrome c + 2 H+ (R00197, EC 1.1.2.4). Catalysed by D-lactate dehydrogenase (cytochrome): GLN3_08765.
  Oxaloacetate <=> Phosphoenolpyruvate. ATP + Oxaloacetate <=> ADP + Phosphoenolpyruvate + CO2 (R00341, EC 4.1.1.49). Catalysed by phosphoenolpyruvate carboxykinase (ATP): GLN3_06955.
  Phosphoenolpyruvate => Pyruvate. Nucleoside triphosphate + Pyruvate <=> NDP + Phosphoenolpyruvate (R02320, EC 2.7.1.40). Catalysed by pyruvate kinase: GLN3_06525.
  (S)-Malate <=> Fumarate. (S)-Malate <=> Fumarate + H2O (R01082, EC 4.2.1.2). Catalysed by fumarate hydratase, class I: GLN3_12585; fumarate hydratase, class II: GLN3_11700.
  (S)-Malate <=> Oxaloacetate. (S)-Malate + FAD <=> Oxaloacetate + FADH2 (R01257, EC 1.1.5.4). Catalysed by malate dehydrogenase (quinone): GLN3_00415.
  (S)-Lactate <=> Pyruvate. (S)-Lactate + NAD+ <=> Pyruvate + NADH + H+ (R00703, EC 1.1.1.27). Catalysed by L-lactate dehydrogenase: GLN3_12830.
  Acetaldehyde <=> Acetate. Acetaldehyde + NAD+ + H2O <=> Acetate + NADH + H+ (R00710, EC 1.2.1.3). Catalysed by aldehyde dehydrogenase (NAD+): GLN3_03115.
  Acetaldehyde <=> Acetate. Acetaldehyde + NADP+ + H2O <=> Acetate + NADPH + H+ (R00711, EC 1.2.1.-). Catalysed by aldehyde dehydrogenase: GLN3_08695, GLN3_13845.
  Ethanol <=> Acetaldehyde. Ethanol + NAD+ <=> Acetaldehyde + NADH + H+ (R00754, EC 1.1.1.1). Catalysed by alcohol dehydrogenase, propanol-preferring: GLN3_13850.
  (R)-S-Lactoylglutathione => (R)-Lactate. (R)-S-Lactoylglutathione + H2O <=> Glutathione + (R)-Lactate (R01736, EC 3.1.2.6). Catalysed by hydroxyacylglutathione hydrolase: GLN3_05110.
  Methylglyoxal <=> (S)-Lactaldehyde. (S)-Lactaldehyde + NADP+ <=> Methylglyoxal + NADPH + H+ (R02260, EC 1.1.1.283). Catalysed by methylglyoxal/glyoxal reductase: GLN3_13045.
  (R)-S-Lactoylglutathione <=> Methylglyoxal. (R)-S-Lactoylglutathione <=> Glutathione + Methylglyoxal (R02530, EC 4.4.1.5). Catalysed by lactoylglutathione lyase: GLN3_00090.

Modules complete in this genome:
  Phosphate acetyltransferase-acetate kinase pathway, acetyl-CoA => acetate (M00579)
  Pyruvate oxidation, pyruvate => acetyl-CoA (M00307)
